Organism: Medicago truncatula
Source: MapMan bin assignment (PLAZA 5.0)

Genes assigned to this bin (8):
Medtr1g022415, Medtr2g049770, Medtr3g088495, Medtr3g096790, Medtr3g111700, Medtr8g077150, Medtr8g079472, Medtr8g494210

MapMan bin: Vesicle trafficking > post-Golgi trafficking > clathrin coated vesicle (CCV) machinery > CCV accessory factor activities > clathrin uncoating protein (AUL)
Identifier: 22.3.1.8.4
Parent bin: Vesicle trafficking > post-Golgi trafficking > clathrin coated vesicle (CCV) machinery > CCV accessory factor activities
